Organism: Sulfuricurvum kujiense DSM 16994, genome GCF_000183725.1 (Campylobacterota); 7 of 9 orthologous groups of one pathway present.

- SecA, Preprotein translocase subunit SecA (COG0653): SULKU_RS07445 (WP_013460337.1, 855 aa)
- SecE, Preprotein translocase subunit SecE (COG0690): SULKU_RS11445 (WP_013461133.1, 61 aa)
- SecG, Protein translocase subunit SecG (COG1314): SULKU_RS12660 (WP_013461364.1, 105 aa)
- SecY, Preprotein translocase subunit SecY (COG0201): SULKU_RS01075 (WP_013459073.1, 420 aa)
- Srp, Signal recognition particle GTPase Srp/Ffh (COG0541): SULKU_RS02515 (WP_013459359.1, 448 aa)
- FtsY, Signal recognition particle GTPase FtsY (COG0552): SULKU_RS08015 (WP_013460450.1, 295 aa)
- YidC, Membrane protein insertase Oxa1/YidC/SpoIIIJ (COG0706): SULKU_RS02920 (WP_013459441.1, 536 aa)
Not found in this genome: SecB (COG1952), Oxa1 (COG1422)

Pathway or system: Sec pathway.
